Pathway: Arginine biosynthesis - Streptomyces laurentii
KEGG pathway slau00220
Organism: Streptomyces laurentii (Prokaryotes > Bacteria > Actinomycetota > Streptomyces)
Genes are placed on KEGG's reference pathway by orthology. The organism may not use every step.
Class: Metabolism > Amino acid metabolism

Ornithine-ammonia cycle (module M00978, complete in this genome):
(1) Ammonia => L-Glutamine. ATP + L-Glutamate + Ammonia <=> ADP + Orthophosphate + L-Glutamine (R00253, EC 6.3.1.2). Catalysed by glutamine synthetase: SLA_1825, SLA_1146, SLA_1792, SLA_1798.
(2) L-Glutamine => Carbamoyl phosphate. 2 ATP + L-Glutamine + HCO3- + H2O <=> 2 ADP + Orthophosphate + L-Glutamate + Carbamoyl phosphate (R00575, EC 6.3.5.5). Catalysed by carbamoyl-phosphate synthase large subunit: SLA_0980; carbamoyl-phosphate synthase small subunit: SLA_0981.
(3) Carbamoyl phosphate => L-Citrulline. Carbamoyl phosphate + L-Ornithine <=> Orthophosphate + L-Citrulline (R01398, EC 2.1.3.3). Catalysed by ornithine carbamoyltransferase: SLA_5833, SLA_5887.
(4) L-Citrulline => N-(L-Arginino)succinate. ATP + L-Citrulline + L-Aspartate <=> AMP + Diphosphate + N-(L-Arginino)succinate (R01954, EC 6.3.4.5). Catalysed by argininosuccinate synthase: SLA_1082.
(5) N-(L-Arginino)succinate => L-Arginine. N-(L-Arginino)succinate <=> Fumarate + L-Arginine (R01086, EC 4.3.2.1). Catalysed by argininosuccinate lyase: SLA_1081.
(6) L-Arginine => CO2 + Ammonia. L-Arginine + 2 H2O <=> L-Ornithine + CO2 + 2 Ammonia (R13308, EC 3.5.3.27). Catalysed by arginine dihydrolase: SLA_1863.

Ornithine biosynthesis, glutamate => ornithine (module M00028, complete in this genome):
(1) L-Glutamate => N-Acetyl-L-glutamate. Acetyl-CoA + L-Glutamate <=> CoA + N-Acetyl-L-glutamate (R00259, EC 2.3.1.1). Catalysed by amino-acid N-acetyltransferase: SLA_3293; glutamate N-acetyltransferase / amino-acid N-acetyltransferase: SLA_1089; N-acetylglutamate synthase: SLA_4958.
(2) N-Acetyl-L-glutamate => N-Acetyl-L-glutamate 5-phosphate. ATP + N-Acetyl-L-glutamate <=> ADP + N-Acetyl-L-glutamate 5-phosphate (R02649, EC 2.7.2.8). Catalysed by acetylglutamate kinase: SLA_1088.
(3) N-Acetyl-L-glutamate 5-phosphate => N-Acetyl-L-glutamate 5-semialdehyde. N-Acetyl-L-glutamate 5-semialdehyde + Orthophosphate + NADP+ <=> N-Acetyl-L-glutamate 5-phosphate + NADPH + H+ (R03443, EC 1.2.1.38). Catalysed by N-acetyl-gamma-glutamyl-phosphate reductase: SLA_1090.
(4) N-Acetyl-L-glutamate 5-semialdehyde => N-Acetylornithine. N-Acetylornithine + 2-Oxoglutarate <=> N-Acetyl-L-glutamate 5-semialdehyde + L-Glutamate (R02283, EC 2.6.1.11). Catalysed by acetylornithine/N-succinyldiaminopimelate aminotransferase: SLA_1087.
(5) N-Acetylornithine <=> L-Ornithine. N-Acetylornithine + L-Glutamate <=> L-Ornithine + N-Acetyl-L-glutamate (R02282, EC 2.3.1.35). Catalysed by glutamate N-acetyltransferase / amino-acid N-acetyltransferase: SLA_1089.

Further reactions:
  L-Arginine => L-Ornithine + Urea. L-Arginine + H2O <=> L-Ornithine + Urea (R00551, EC 3.5.3.1). Catalysed by arginase: SLA_5663.
  LysW-L-glutamate => LysW-L-glutamyl 5-phosphate. LysW-L-glutamate + ATP <=> LysW-L-glutamyl 5-phosphate + ADP (R10930, EC 2.7.2.19). Catalysed by [amino group carrier protein]-L-2-aminoadipate/L-glutamate 6-kinase: SLA_3043.
  LysW-L-glutamyl 5-phosphate => LysW-L-glutamate 5-semialdehyde. LysW-L-glutamyl 5-phosphate + NADPH + H+ <=> LysW-L-glutamate 5-semialdehyde + NADP+ + Orthophosphate (R10931, EC 1.2.1.106). Catalysed by [amino group carrier protein]-6-phospho-L-2-aminoadipate/5-phospho-L-glutamate reductase: SLA_3044.
  L-Glutamate <=> Ammonia. L-Glutamate + NAD+ + H2O <=> 2-Oxoglutarate + Ammonia + NADH + H+ (R00243, EC 1.4.1.2, 1.4.1.3). Catalysed by glutamate dehydrogenase (NAD(P)+): SLA_3041; glutamate dehydrogenase: SLA_2719.
  L-Glutamate <=> Ammonia. L-Glutamate + NADP+ + H2O <=> 2-Oxoglutarate + Ammonia + NADPH + H+ (R00248, EC 1.4.1.3, 1.4.1.4). Catalysed by glutamate dehydrogenase (NAD(P)+): SLA_3041; glutamate dehydrogenase (NADP+): SLA_7502.
  L-Arginine <=> L-Citrulline. L-Arginine + H2O <=> L-Citrulline + Ammonia (R00552, EC 3.5.3.6). Catalysed by arginine deiminase: SLA_1959, SLA_5832.
  L-Glutamine => Ammonia. L-Glutamine + H2O <=> L-Glutamate + Ammonia (R00256, EC 3.5.1.2, 6.3.5.5). Catalysed by glutaminase: SLA_0115; carbamoyl-phosphate synthase large subunit: SLA_0980; carbamoyl-phosphate synthase small subunit: SLA_0981; phosphoribosylformylglycinamidine synthase subunit PurQ / glutaminase: SLA_3920.
  Urea => Ammonia + HCO3-. Urea + 2 H2O <=> HCO3- + 2 Ammonia (R13420, EC 3.5.1.5). Catalysed by urease subunit alpha: SLA_5420, SLA_0735; urease subunit beta: SLA_0736; urease subunit gamma: SLA_0737; urease subunit gamma/beta: SLA_5419.
  2-Oxoglutarate => L-Glutamate. L-Alanine + 2-Oxoglutarate <=> Pyruvate + L-Glutamate (R00258, EC 2.6.1.2). Catalysed by alanine-synthesizing transaminase: SLA_4848, SLA_1500.
  2-Oxoglutarate => L-Glutamate. L-Aspartate + 2-Oxoglutarate <=> Oxaloacetate + L-Glutamate (R00355, EC 2.6.1.1). Catalysed by aspartate aminotransferase: SLA_3039, SLA_4511.

Compounds on the reference map, across all species:
CO2; Ammonia; L-Glutamate; 2-Oxoglutarate; L-Aspartate; L-Arginine; L-Glutamine; L-Ornithine; Urea; Fumarate; Carbamoyl phosphate; L-Citrulline; N-Acetylornithine; N-Acetyl-L-glutamate; Urea-1-carboxylate; N-Acetyl-L-glutamate 5-semialdehyde; N-(L-Arginino)succinate; N-Acetyl-L-glutamate 5-phosphate; N-Acetyl-L-citrulline; LysW-L-glutamate; LysW-L-glutamyl 5-phosphate; LysW-L-glutamate 5-semialdehyde; LysW-L-ornithine

Modules complete in this genome:
  Ornithine biosynthesis, glutamate => ornithine (M00028)
  Arginine biosynthesis, ornithine => arginine (M00844)
  Ornithine-ammonia cycle (M00978)

Related pathways:
  Citrate cycle (TCA cycle); Pyrimidine metabolism; Alanine, aspartate and glutamate metabolism; Arginine and proline metabolism; D-Amino acid metabolism; Nitrogen metabolism
